A KEGG organism pathway
Organism: Bacteroides intestinalis (Prokaryotes > Bacteria > Bacteroidota > Bacteroides)
Derived from the reference map by orthology, which does not show that the pathway is active here.

[Reaction sequence 1]
Step 1: beta-D-Glucose 6-phosphate => D-Glucono-1,5-lactone 6-phosphate. beta-D-Glucose 6-phosphate + NADP+ <=> D-Glucono-1,5-lactone 6-phosphate + NADPH + H+ (R02736, EC 1.1.1.363, 1.1.1.49). Catalysed by glucose-6-phosphate 1-dehydrogenase: zwf (DXK01_018635). Alternatively: beta-D-Glucose 6-phosphate + NAD+ <=> D-Glucono-1,5-lactone 6-phosphate + NADH + H+ (R10907, EC 1.1.1.363). Catalysed by glucose-6-phosphate 1-dehydrogenase: zwf.
Step 2: D-Glucono-1,5-lactone 6-phosphate => 6-Phospho-D-gluconate. D-Glucono-1,5-lactone 6-phosphate + H2O <=> 6-Phospho-D-gluconate (R02035, EC 3.1.1.31). Catalysed by 6-phosphogluconolactonase: pgl (DXK01_018630); 6-phosphogluconolactonase: DXK01_011590.
Step 3: 6-Phospho-D-gluconate => D-Ribulose 5-phosphate. 6-Phospho-D-gluconate + NADP+ <=> D-Ribulose 5-phosphate + CO2 + NADPH + H+ (R01528, EC 1.1.1.44). Catalysed by 6-phosphogluconate dehydrogenase: gnd (DXK01_018640). Alternatively: 6-Phospho-D-gluconate + NAD+ <=> D-Ribulose 5-phosphate + CO2 + NADH + H+ (R10221, EC 1.1.1.343). Catalysed by 6-phosphogluconate dehydrogenase: gnd.
Step 4: D-Ribulose 5-phosphate <=> D-Xylulose 5-phosphate (R01529, EC 5.1.3.1). Catalysed by ribulose-phosphate 3-epimerase: rpe (DXK01_000745).
Step 5: From the product of step 3: D-Ribulose 5-phosphate <=> D-Ribose 5-phosphate. D-Ribose 5-phosphate <=> D-Ribulose 5-phosphate (R01056, EC 5.3.1.6). Catalysed by ribose 5-phosphate isomerase A: rpiA (DXK01_016930); ribose 5-phosphate isomerase B: rpiB (DXK01_019390).
Step 6: D-Ribose 5-phosphate + D-Xylulose 5-phosphate <=> Sedoheptulose 7-phosphate + D-Glyceraldehyde 3-phosphate. Sedoheptulose 7-phosphate + D-Glyceraldehyde 3-phosphate <=> D-Ribose 5-phosphate + D-Xylulose 5-phosphate (R01641, EC 2.2.1.1). Catalysed by transketolase: DXK01_019385.
Step 7: Sedoheptulose 7-phosphate + D-Glyceraldehyde 3-phosphate <=> D-Erythrose 4-phosphate + D-Fructose 6-phosphate (R08575, EC 2.2.1.2). Catalysed by transaldolase: fsa (DXK01_020830).
Step 8: D-Erythrose 4-phosphate + D-Xylulose 5-phosphate <=> D-Fructose 6-phosphate + D-Glyceraldehyde 3-phosphate. D-Fructose 6-phosphate + D-Glyceraldehyde 3-phosphate <=> D-Erythrose 4-phosphate + D-Xylulose 5-phosphate (R01067, EC 2.2.1.1). Catalysed by transketolase: DXK01_019385.
Step 9: D-Fructose 6-phosphate <=> alpha-D-Glucose 6-phosphate. alpha-D-Glucose 6-phosphate <=> D-Fructose 6-phosphate (R13199, EC 5.3.1.9). Catalysed by glucose-6-phosphate isomerase: DXK01_000045.
Step 10: alpha-D-Glucose 6-phosphate <=> beta-D-Glucose 6-phosphate (R02739, EC 5.3.1.9). Catalysed by glucose-6-phosphate isomerase: DXK01_000045.

[Reaction sequence 2 (genes listed for only part of it)]
Step 1: D-Ribulose 5-phosphate + Formaldehyde <=> D-arabino-Hex-3-ulose 6-phosphate. Reaction R05338. No gene is listed for this step.
Step 2: D-arabino-Hex-3-ulose 6-phosphate <=> D-Fructose 6-phosphate. Reaction R05339. No gene is listed for this step.
Step 3: D-Fructose 6-phosphate => D-Fructose 1,6-bisphosphate. ATP + D-Fructose 6-phosphate <=> ADP + D-Fructose 1,6-bisphosphate (R00756, EC 2.7.1.11). Catalysed by 6-phosphofructokinase 1: pfkA (DXK01_022170); ATP-dependent phosphofructokinase / diphosphate-dependent phosphofructokinase: DXK01_003635.
Step 4: D-Fructose 1,6-bisphosphate <=> D-Glyceraldehyde 3-phosphate. D-Fructose 1,6-bisphosphate <=> Glycerone phosphate + D-Glyceraldehyde 3-phosphate (R01068, EC 4.1.2.13). Catalysed by fructose-bisphosphate aldolase, class II: DXK01_011330; fructose-bisphosphate aldolase, class I: DXK01_013085.

[Further reactions]
2-Dehydro-3-deoxy-6-phospho-D-gluconate <=> D-Glyceraldehyde 3-phosphate + Pyruvate (R05605, EC 4.1.2.14). Catalysed by 2-dehydro-3-deoxyphosphogluconate aldolase / (4S)-4-hydroxy-2-oxoglutarate aldolase: DXK01_015170.
D-Ribose 5-phosphate <=> 5-Phospho-alpha-D-ribose 1-diphosphate. ATP + D-Ribose 5-phosphate <=> AMP + 5-Phospho-alpha-D-ribose 1-diphosphate (R01049, EC 2.7.6.1). Catalysed by ribose-phosphate pyrophosphokinase: DXK01_016735.
2-Dehydro-3-deoxy-D-gluconate => 2-Dehydro-3-deoxy-6-phospho-D-gluconate. ATP + 2-Dehydro-3-deoxy-D-gluconate <=> ADP + 2-Dehydro-3-deoxy-6-phospho-D-gluconate (R01541, EC 2.7.1.45). Catalysed by 2-dehydro-3-deoxygluconokinase: DXK01_020250, DXK01_015165.
D-Fructose 6-phosphate <=> D-Fructose 1,6-bisphosphate. Diphosphate + D-Fructose 6-phosphate <=> Orthophosphate + D-Fructose 1,6-bisphosphate (R00764, EC 2.7.1.90). Catalysed by diphosphate-dependent phosphofructokinase: DXK01_019515; ATP-dependent phosphofructokinase / diphosphate-dependent phosphofructokinase: DXK01_003635.
D-Fructose 1,6-bisphosphate => D-Fructose 6-phosphate. D-Fructose 1,6-bisphosphate + H2O <=> D-Fructose 6-phosphate + Orthophosphate (R00762, EC 3.1.3.11). Catalysed by fructose-1,6-bisphosphatase III: DXK01_018675.
alpha-D-Glucose 6-phosphate <=> beta-D-Fructose 6-phosphate (R02740, EC 5.3.1.9). Catalysed by glucose-6-phosphate isomerase: DXK01_000045.
D-Ribose <=> D-Ribose 5-phosphate. ATP + D-Ribose <=> ADP + D-Ribose 5-phosphate (R01051, EC 2.7.1.15). Catalysed by ribokinase: rbsK (DXK01_018945), rbsK (DXK01_004355).
alpha-D-Ribose 1-phosphate <=> D-Ribose 5-phosphate (R01057, EC 5.4.2.2). Catalysed by phosphoglucomutase: DXK01_014640.
2-Deoxy-D-ribose 5-phosphate <=> D-Glyceraldehyde 3-phosphate. 2-Deoxy-D-ribose 5-phosphate <=> D-Glyceraldehyde 3-phosphate + Acetaldehyde (R01066, EC 4.1.2.4). Catalysed by deoxyribose-phosphate aldolase: deoC (DXK01_004285).
Deoxyribose <=> 2-Deoxy-D-ribose 5-phosphate. 2-Deoxy-D-ribose 5-phosphate + ADP <=> Deoxyribose + ATP (R02750, EC 2.7.1.15). Catalysed by ribokinase: rbsK.

The pathway described above: Pentose phosphate pathway - Bacteroides intestinalis
KEGG pathway bis00030
Class: Metabolism > Carbohydrate metabolism

[Modules complete in this genome]
Pentose phosphate pathway (Pentose phosphate cycle) (M00004)
PRPP biosynthesis, ribose-5P => PRPP (M00005)
Pentose phosphate pathway, oxidative phase, glucose-6P => ribulose-5P (M00006)
Pentose phosphate pathway, non-oxidative phase, fructose-6P => ribose-5P (M00007)
Galacturonate degradation, bacteria, galacturonate => pyruvate + glyceraldehyde-3P (M00631)
